# O-Antigen repeat unit biosynthesis - Paenibacillus sp. JDR-2
KEGG pathway pjd00542
Organism: Paenibacillus sp. JDR-2 (Prokaryotes > Bacteria > Bacilli > Paenibacillus)
Derived from the reference map by orthology, which does not show that the pathway is active here.
Class: Metabolism > Glycan biosynthesis and metabolism

O-antigen is a repetitive glycan polymer synthesized as the most variable part in the lipopolysaccharide (LPS) biosynthesis (map00541). Structural diversity of O-antigen repeat units results from genetic diversity as summarized here for completely sequenced Escherichia coli genomes, many of which are for pathogenic strains.

Genes:
- Pjdr2_5783: glycosyl transferase family 4 [K02851; EC 2.7.8.33, 2.7.8.35]
